L-phenylalanine biosynthesis in Corynebacterium cystitidis DSM 20524

Class: Amino-acid biosynthesis. Proteins placed by automatic annotation (unreviewed entries).

Sub-pathway: phenylpyruvate from prephenate
Step 1 of 1: prephenate dehydratase (EC 4.2.1.51). Genes: pheA (SAMN05661109_01430, A0A1H9TDL4)
  prephenate + H(+) = 3-phenylpyruvate + CO2 + H2O [RHEA:21648]
